# Tsc2
Organism: Rattus norvegicus (translated from human by orthology)
Evidence: text mining, prediction, high-throughput screens or automatic expansion of pathway diagrams; not curated as such by hand
Identifier: P49816
Protein name: Tuberin

Text-mined or predicted regulation:
Phosphorylation at Ser939 by Ins1 [Sparser; PMID 24316235]; A0A8I6G4B8 [Sparser; PMID 24316235]; Tsc2 [REACH; PMID 27557496]; Igf1 [REACH; PMID 24612393]; Rps6ka1 [REACH; PMID 29351204]; Csf1 [REACH, Sparser; PMID 28092373]; Ccnd1 [Sparser; PMID 32937140]; Rps6ka3 [KEA; PMID 17570479]; Akt3 [Reactome]
Phosphorylation at Ser1211 by Rps6ka1 [Sparser; PMID 26844273]; Prkca [KEA; PMID 17570479]
Phosphorylation at Ser1254 by Rps6ka1 [Sparser; PMID 26844273]; Prkca [KEA; PMID 17570479]
Phosphorylation at Ser1338 by Gsk3b [NCI-PID; PMID 16959574]
Phosphorylation at Ser1342 by Gsk3b [NCI-PID; PMID 16959574]
Phosphorylation at Ser1346 by Tsc2 [REACH; PMID 23557706, 27557496]; A0A1W2Q6N9 [REACH; PMID 25219658]; Tsc1 [REACH; PMID 27557496]; Rptor [REACH; PMID 22607554]
Phosphorylation at Ser1381 by Gsk3b [NCI-PID; PMID 16959574]
Phosphorylation at Ser1385 by Gsk3b [NCI-PID; PMID 16959574]
Phosphorylation at Ser1389 by Tsc2 [REACH; PMID 23557706, 27557496]; A0A1W2Q6N9 [REACH; PMID 25219658]; Tsc1 [REACH; PMID 27557496]; Rptor [REACH; PMID 22607554]
Phosphorylation at Thr1423 by Rps6ka1 [REACH, Sparser; PMID 26844273, 29351204]; Mapkapk2 [REACH, Sparser; PMID 26844273]; A0A1W2Q6N9 [REACH; PMID 23244622]; Ins1 [REACH, Sparser; PMID 18670866]; A0A8I6G4B8 [REACH, Sparser; PMID 18670866]; Tsc2 [REACH; PMID 23557706]; Igf1 [REACH; PMID 24612393]; A0A8I6GI01 [REACH; PMID 18757826]; A0A8I6AIV4 [REACH; PMID 20304964]; Dctn3 [REACH; PMID 20304964]; Tsc1 [REACH; PMID 27557496]; Akt1s1 [REACH; PMID 20127721]; Sgk3 [RLIMS-P; PMID 27481935]; Akt3 [Reactome]
Phosphorylation at Thr1466 by Rps6ka1 [REACH, Sparser; PMID 26844273, 29351204]; Mapkapk2 [REACH, Sparser; PMID 26844273]; A0A1W2Q6N9 [REACH; PMID 23244622]; Ins1 [REACH, Sparser; PMID 18670866]; A0A8I6G4B8 [REACH, Sparser; PMID 18670866]; Tsc2 [REACH; PMID 23557706]; Igf1 [REACH; PMID 24612393]; A0A8I6GI01 [REACH; PMID 18757826]; A0A8I6AIV4 [REACH; PMID 20304964]; Dctn3 [REACH; PMID 20304964]; Tsc1 [REACH; PMID 27557496]; Akt1s1 [REACH; PMID 20127721]; Sgk3 [RLIMS-P; PMID 27481935]; Akt3 [Reactome]
Phosphorylation at Tyr1573 by Erbb2 [KEA; PMID 17570479]; Insr [KEA; PMID 17570479]